A KEGG organism pathway
Organism: Leuconostoc koreense (Prokaryotes > Bacteria > Bacilli > Leuconostoc)
Projected from a reference pathway through KEGG orthologs, so not all of it need apply to this organism.
Only part of this genome's gene assignments is listed here.

[Reactions]
Acyl phosphate + sn-Glycerol 3-phosphate => 1-Acyl-sn-glycerol 3-phosphate. Acyl phosphate + sn-Glycerol 3-phosphate <=> 1-Acyl-sn-glycerol 3-phosphate + Orthophosphate (R12241, EC 2.3.1.275). Catalysed by acyl phosphate:glycerol-3-phosphate acyltransferase: plsY (FGL74_01685).
Acyl-[acyl-carrier protein] => Acyl phosphate. Acyl-[acyl-carrier protein] + Orthophosphate <=> Acyl phosphate + Acyl-carrier protein (R12240, EC 2.3.1.274). Catalysed by phosphate acyltransferase: plsX (FGL74_07190).

This pathway is Glycerolipid metabolism - Leuconostoc koreense.
KEGG pathway lkn00561
Class: Metabolism > Lipid metabolism
